Regulon: AGL20 targets
Species: Arabidopsis thaliana
Database: PlantRegMap
Transcription factor gene: AT2G45660
Family: MIKC_MADS
Product: AGAMOUS-like 20
Method: promoter motif matches that lie in conserved elements or pass the FunTFBS conservation filter

Targets with a functional binding site (FunTFBS) (427):
AT3G55180, TRM24, AT1G27330, AT4G32250, AT4G22212, AT3G19100, SIP1;2, AT2G29260, AT5G63940, FIS1B, CPK17, AT4G13992, AT2G39240, MYB3R-3, AT4G19865, AT4G25980, BSK7, CRK19, AT5G02460, AT1G06500, AT3G21680, AT1G10455, AT3G21450, AT1G69420, AT5G44005,
BAS1, AT5G41920, AT5G28824, AT1G29355, AT4G27880, BPC2, AT4G12210, AT5G20030, WOX12, LRS1, NCED3, AT2G18620, AT1G65550, AT1G69360, AT5G28960, CHIL, PRA1.B6, RBCS1B, AT4G33920, AT5G16650, MOL1, AT5G18190, XYP1, NDL1, SRG3,
AT5G48500, AT2G42980, AT5G06865, AT5G46780, AT2G24530, AT1G31990, LOG2, AT2G36350, MAF1, AT5G49525, AT3G56930, AT3G19300, PAO2, AT4G22230, AT4G17800, AT1G03050, AT2G34360, AT2G44760, AT3G12340, AT1G19490, AT3G14100, AT2G20050, AT2G20830, SLK2, ABCB15,
AT5G62150, AT3G07720, AT3G50373, AT5G66800, AT4G16610, ycf1, AT3G50690, FRO2, SIP1, TH7, JAZ7, PGIP2, AT4G38730, AT2G36026, ATCG00990, AT5G47570, AT4G21700, AT5G45280, AT4G37380, SPX1, IAA20, ATMG00600, CAMBP25, AT2G28440, EER5,
U3D, TIFY7, UGT76C1, CYCB1;1, AT5G58375, MOS1, NEK3, ATB' BETA, CIPK8, AT3G07870, AT3G45680, MLO5, AT5G03890, XTH15, IDD1, AT5G02660, ELF4-L3, AT3G15460, MYB94, AT2G37870, AT5G65980, AT1G07220, SNOR105, DREB2B, AT1G43090,
AT1G29350, ACA4, BRIZ2, KNU, CNGC1, SUC1, AT5G56790, AT2G31210, IAA30, UGT73B1, AT4G39060, AT4G01895, MAF4, BLH1, KUP9, AT1G73760, AT5G10310, PAP8, HAT1, AGL30, AT1G53950, AT5G16170, AT3G53390, AT2G30020, AT1G53970,
CSLG3, AT3G07760, AT5G55620, AT1G50270, AT5G16230, AT2G47050, PFA-DSP5, AT3G59260, AT3G10330, PAP17, NIT2, AT3G03330, AT5G25550, HVA22C, AT5G23430, MYB59, NIR1, AT5G46930, AT1G69650, IQD19, RGL1, BB, PHT1;3, AT5G23280, AT1G77680,
AT3G13800, SEX1, PSK1, BGLU42, CHX21, AT1G09370, AT2G15730, AGL21, AT2G13660, AT3G51350, sks4, AT4G12990, AT3G15690, MAPKKK7, AT5G53480, AUR2, AT1G54730, AT5G47400, LBD18, AT3G07710, AT2G17705, AT1G65481, AT1G13609, CLL2, AT4G09830,
AT2G27770, AT4G30020, AT5G28910, GH9A4, NPGR1, ATMG00530, PDCB3, AT4G33980, NRT1.5, AT1G30670, AT5G45840, TPL, ALA1, BLH4, AT4G30975, AT4G34140, AT3G02200, AT1G26190, AT2G37950, AT4G29930, WEB1, GATL6, PRS2, BRC1, BOR1,
SWEET9, AT2G25560, AT3G06680, AT3G13227, AT5G09463, XEG113, AT5G09462, PSK3, REV, AT4G21870, AT5G09460, SCRL11, AT5G61590, AT2G33655, LHT1, AT4G39952, PCR11, ABCF1, AT1G72660, TOPII, TT16, ZIGA4, ANAC087, AT5G49260, HB21,
AT2G43018, ATMAP4K ALPHA1, UKL3, AT4G32080, AT5G09461, MYB3R-5, NTMC2T5.1, CNGC15, PGY1, KPL, GTB1, HAK5, AT1G33050, AT3G56550, AT5G10580, AT5G07400, AT1G77840, AT3G26460, AT3G63450, AT1G06380, DPB, EMB93, SUVH5, UMAMIT4, AT1G69790,
AGL17, MIR394a, AT2G24240, NUB, AT4G19570, HSP81-2, VIT1, AT1G15850, AT5G46010, TPK4, AT4G16830, AT4G30970, AT4G16024, SS3, AT5G47050, AT5G49640, AT5G26670, ATS, AT2G32150, AT4G32090, VPS28-2, AT1G56030, LSH5, AT5G10946, AT5G04090,
RTFL13, RLP32, NF-YA2, AT3G02190, IDD16, CSR1, UNE6, AT3G44160, AT4G16807, PIP5K3, RAP2.12, AT1G05920, AT2G43230, AT1G68845, AT1G21830, AGL8, GSTF2, RAD9, AT5G67488, AT2G41890, AT1G10820, AT1G22490, AT1G30080, G3Pp5, MUB4,
TCX2, BNQ2, NPC3, AT3G11000, AT5G17590, AT1G80780, PDLP2, AT3G22210, EMB3142, CYS1, bZIP52, AT3G09980, ANNAT3, APS2, CDF1, PLA2-GAMMA, NOP56, SAY1, BFN1, NUDT9, RHS14, SEC14, AT4G02010, AT3G25550, TRM13,
AT5G56690, AT1G61350, AGP23, AT5G38780, TRM6, AT3G56480, AT3G13437, LBD19, MED10A, AT1G43100, GLR2.3, AT4G26350, EDM2, AT5G55950, AT3G05270, CSLD4, AT1G46912, LBD16, WIP3, AT1G72540, SIM, AT1G79970, ARR15, AT5G09755, AT4G18720,
SHT, AT1G73610, AT4G17483, AT3G49060, MTPB1, AT3G59250, MYB108, MYB86, HA9, AT2G13440, AT4G27875, ENODL13, PAHX, AT1G33811, AT3G15070, LTP6, CESA9, KAT2, SRS5, AT1G70200, WVD2, AT4G03935, AT1G03440, AT1G62320, WRKY62,
AT1G61610, AT2G24360, WRKY71, AT3G55960, AT2G12646, AT2G35830, AT5G36900, AT5G54030, AT2G22088, PAP28, AT5G12220, AT5G57910, AT1G51120, AT1G75890, POR C, RHA2A, AT1G02570, AT5G42635, SCR, AT4G14060, AT1G76580, AT4G13170, AT1G77330, PPI2, AT3G59340,
GA1, AT4G17215

Targets with a motif in a conserved element (2496):
5PTase12, 5PTase14, AAP3, ABCB14, ABCB19, ABCB4, ABCB9, ABCG10, ABCG26, ABCG28, ABCG32, ABCG38, ABCG4, ABCI10, ABI3, ABI4, ABIL1, ABIL4, ABO6, ACA5, ACBP3, ACC1, ACR1, ACR11, ACS7,
ADF2, ADF3, ADF6, ADK1, ADSS, AFB2, AFP3, AGF1, AGG3, AGL12, AGL44, AGL57, AGL67, AGO10, AGP10, AGP41, AHBP-1B, AHL20, AHP1, AHP4, AIL5, AIR3, AL2, ALB3, ALDH2C4,
ALN, ALP, ALS3, AMP1, AMSH2, AMT1;2, AMY1, AN3, ANNAT8, ANTR2, ANX2, AP2, APG7, APG9, APRR2, APT3, APT5, APTX, ARA6, ARAD2, AREB3, ARF1, ARF10, ARF18, ARF4,
ARF6, ARF8, ARFB1C, ARK3, ARL, ARLA1A, ARP1, AS2, ASG1, ASG3, ASN1, ASY3, AT-HSFB2B, AT1G01240, AT1G01350, AT1G01490, AT1G01730, AT1G02470, AT1G03040, AT1G03320, AT1G03365, AT1G03457, AT1G03520, AT1G03960, AT1G04295,
AT1G04390, AT1G04470, AT1G04660, AT1G04680, AT1G04700, AT1G04778, AT1G04990, AT1G05205, AT1G05210, AT1G05370, AT1G05577, AT1G05910, AT1G05925, AT1G05960, AT1G06070, AT1G06690, AT1G06710, AT1G06960, AT1G07175, AT1G07310, AT1G07473, AT1G07476, AT1G07710, AT1G07760, AT1G08035,
AT1G08210, AT1G08580, AT1G08710, AT1G09026, AT1G09170, AT1G09330, AT1G09421, AT1G09460, AT1G09575, AT1G09730, AT1G09740, AT1G09812, AT1G09890, AT1G09900, AT1G09910, AT1G10180, AT1G10310, AT1G10590, AT1G10610, AT1G10850, AT1G11040, AT1G11112, AT1G11120, AT1G11500, AT1G11510,
AT1G11730, AT1G11860, AT1G11990, AT1G12010, AT1G12070, AT1G12320, AT1G12380, AT1G12500, AT1G12510, AT1G12730, AT1G12850, AT1G12890, AT1G12990, AT1G13130, AT1G13195, AT1G13200, AT1G13240, AT1G13630, AT1G13760, AT1G13970, AT1G14300, AT1G14390, AT1G14600, AT1G14642, AT1G15370,
AT1G15430, AT1G15490, AT1G15800, AT1G15890, AT1G16080, AT1G16290, AT1G16520, AT1G16650, AT1G16680, AT1G16760, AT1G16830, AT1G16858, AT1G16860, AT1G16870, AT1G16960, AT1G17130, AT1G17145, AT1G17665, AT1G18160, AT1G18530, AT1G18735, AT1G18910, AT1G19010, AT1G19230, AT1G19330,
AT1G19650, AT1G19930, AT1G20150, AT1G20580, AT1G20670, AT1G20691, AT1G20880, AT1G20910, AT1G20970, AT1G21090, AT1G21340, AT1G21510, AT1G21738, AT1G21740, AT1G21770, AT1G22030, AT1G22160, AT1G22700, AT1G22885, AT1G23280, AT1G23460, AT1G23530, AT1G23980, AT1G24030, AT1G24267,
AT1G24580, AT1G25240, AT1G25390, AT1G25570, AT1G26208, AT1G26450, AT1G26490, AT1G26500, AT1G26690, AT1G26790, AT1G26970, AT1G27420, AT1G27435, AT1G27660, AT1G28080, AT1G28260, AT1G28280, AT1G28281, AT1G28410, AT1G28510, AT1G28680, AT1G29000, AT1G29010, AT1G29040, AT1G29140,
AT1G29785, AT1G29790, AT1G29980, AT1G30130, AT1G30320, AT1G30630, AT1G30640, AT1G31040, AT1G31240, AT1G31250, AT1G31430, AT1G31780, AT1G31960, AT1G32090, AT1G32700, AT1G33030, AT1G33350, AT1G33360, AT1G33415, AT1G33470, AT1G33490, AT1G33700, AT1G34110, AT1G34270, AT1G34300,
AT1G34320, AT1G35516, AT1G35830, AT1G42430, AT1G43020, AT1G44180, AT1G44760, AT1G44830, AT1G45231, AT1G46336, AT1G47380, AT1G47740, AT1G48120, AT1G48315, AT1G48330, AT1G48430, AT1G48440, AT1G48830, AT1G48840, AT1G48960, AT1G49010, AT1G49170, AT1G49390, AT1G49580, AT1G49975,
AT1G50290, AT1G50650, AT1G51355, AT1G51405, AT1G51650, AT1G51745, AT1G52140, AT1G52310, AT1G53190, AT1G53250, AT1G53560, AT1G53885, AT1G53903, AT1G54110, AT1G54450, AT1G54460, AT1G55050, AT1G55340, AT1G55365, AT1G55680, AT1G55710, AT1G55760, AT1G55820, AT1G55890, AT1G55990,
AT1G56540, AT1G58120, AT1G58122, AT1G58235, AT1G58420, AT1G60010, AT1G60240, AT1G60670, AT1G60990, AT1G61080, AT1G61667, AT1G61860, AT1G61900, AT1G62520, AT1G62870, AT1G63110, AT1G63210, AT1G63300, AT1G63430, AT1G63480, AT1G63810, AT1G63880, AT1G63980, AT1G64195, AT1G64210,
AT1G64430, AT1G64760, AT1G64800, AT1G65010, AT1G65090, AT1G65240, AT1G65720, AT1G65920, AT1G66250, AT1G66810, AT1G67510, AT1G67670, AT1G68185, AT1G68330, AT1G68430, AT1G68470, AT1G68710, AT1G68780, AT1G69080, AT1G69520, AT1G69580, AT1G70100, AT1G70630, AT1G70810, AT1G70820,
AT1G70949, AT1G70950, AT1G71060, AT1G71070, AT1G71110, AT1G71680, AT1G71780, AT1G71980, AT1G72410, AT1G72416, AT1G72460, AT1G72570, AT1G72700, AT1G72720, AT1G72880, AT1G72960, AT1G73020, AT1G73050, AT1G73210, AT1G73510, AT1G73850, AT1G73940, AT1G74640, AT1G74790, AT1G74830,
AT1G75060, AT1G75090, AT1G75200, AT1G75260, AT1G75335, AT1G75360, AT1G75717, AT1G75800, AT1G75980, AT1G76020, AT1G76110, AT1G76360, AT1G76380, AT1G76460, AT1G76880, AT1G76892, AT1G77150, AT1G77200, AT1G77400, AT1G77480, AT1G77580, AT1G77660, AT1G78020, AT1G78170, AT1G78260,
AT1G78550, AT1G78890, AT1G78895, AT1G78910, AT1G78995, AT1G79100, AT1G79210, AT1G79220, AT1G79780, AT1G79910, AT1G79950, AT1G80030, AT1G80280, AT1G80450, AT2G01090, AT2G01275, AT2G01330, AT2G01400, AT2G01460, AT2G01818, AT2G01900, AT2G01990, AT2G02060, AT2G02720, AT2G02870,
AT2G03200, AT2G03410, AT2G03500, AT2G05910, AT2G05920, AT2G06020, AT2G07675, AT2G07687, AT2G07701, AT2G07746, AT2G07751, AT2G07755, AT2G07757, AT2G07762, AT2G07763, AT2G07773, AT2G07774, AT2G10550, AT2G11010, AT2G11910, AT2G14850, AT2G14910, AT2G15760, AT2G16250, AT2G16630,
AT2G17080, AT2G17350, AT2G17360, AT2G17530, AT2G17670, AT2G17975, AT2G18090, AT2G18100, AT2G18610, AT2G18980, AT2G19090, AT2G19320, AT2G19540, AT2G19630, AT2G19740, AT2G19880, AT2G20110, AT2G20360, AT2G20480, AT2G21120, AT2G21250, AT2G21290, AT2G21300, AT2G21380, AT2G21480,
AT2G21530, AT2G21560, AT2G21960, AT2G22080, AT2G22100, AT2G22110, AT2G22120, AT2G22650, AT2G22730, AT2G23067, AT2G23300, AT2G23680, AT2G23820, AT2G23830, AT2G24230, AT2G24320, AT2G24370, AT2G24380, AT2G24390, AT2G24592, AT2G24860, AT2G25050, AT2G25052, AT2G25220, AT2G25270,
AT2G25320, AT2G25790, AT2G26850, AT2G27060, AT2G27090, AT2G27750, AT2G28085, AT2G28200, AT2G28315, AT2G28660, AT2G28810, AT2G29670, AT2G29970, AT2G30540, AT2G30700, AT2G30890, AT2G30933, AT2G31850, AT2G32090, AT2G32560, AT2G32630, AT2G32710, AT2G32760, AT2G32905, AT2G33250,
AT2G33255, AT2G33280, AT2G33400, AT2G33420, AT2G33490, AT2G34170, AT2G34350, AT2G34400, AT2G34840, AT2G34985, AT2G35155, AT2G35360, AT2G36200, AT2G36670, AT2G36720, AT2G36815, AT2G37585, AT2G38010, AT2G38070, AT2G38090, AT2G38250, AT2G38300, AT2G38330, AT2G38570, AT2G38640,
AT2G38970, AT2G39630, AT2G40070, AT2G40260, AT2G40620, AT2G40640, AT2G40765, AT2G40802, AT2G40820, AT2G40860, AT2G41200, AT2G41410, AT2G41710, AT2G41810, AT2G41950, AT2G42230, AT2G42240, AT2G42510, AT2G43160, AT2G43235, AT2G43340, AT2G43490, AT2G43500, AT2G43620, AT2G43800,
AT2G43870, AT2G43871, AT2G43990, AT2G44060, AT2G44070, AT2G44090, AT2G44120, AT2G44410, AT2G44430, AT2G44500, AT2G44630, AT2G44640, AT2G44730, AT2G44735, AT2G44830, AT2G44940, AT2G45161, AT2G45180, AT2G45250, AT2G45340, AT2G45520, AT2G45530, AT2G45540, AT2G45670, AT2G46040,
AT2G46290, AT2G46300, AT2G46360, AT2G46493, AT2G46520, AT2G46690, AT2G46850, AT2G47350, AT2G47500, AT2G47844, AT2G47850, AT3G01820, AT3G02060, AT3G02270, AT3G02300, AT3G02360, AT3G02510, AT3G02690, AT3G02750, AT3G02760, AT3G02790, AT3G02810, AT3G02910, AT3G02930, AT3G03100,
AT3G03130, AT3G03140, AT3G03920, AT3G03940, AT3G04010, AT3G04140, AT3G04350, AT3G04480, AT3G04820, AT3G04830, AT3G04860, AT3G05100, AT3G05220, AT3G05320, AT3G05400, AT3G05460, AT3G05510, AT3G05700, AT3G05835, AT3G05980, AT3G06019, AT3G06130, AT3G06280, AT3G06410, AT3G06450,
AT3G06760, AT3G06778, AT3G07080, AT3G07210, AT3G07460, AT3G07470, AT3G07565, AT3G07590, AT3G07660, AT3G07940, AT3G08505, AT3G08600, AT3G08930, AT3G08960, AT3G09000, AT3G09340, AT3G09430, AT3G09590, AT3G10470, AT3G10630, AT3G11210, AT3G11285, AT3G11490, AT3G11620, AT3G11630,
AT3G11760, AT3G12000, AT3G12260, AT3G12760, AT3G12955, AT3G13310, AT3G13432, AT3G13510, AT3G13600, AT3G13670, AT3G13880, AT3G14240, AT3G14260, AT3G14580, AT3G14710, AT3G14910, AT3G14970, AT3G15350, AT3G15470, AT3G15520, AT3G15650, AT3G15800, AT3G15890, AT3G16270, AT3G16370,
AT3G16800, AT3G17140, AT3G17780, AT3G18250, AT3G18510, AT3G18773, AT3G18779, AT3G18957, AT3G19740, AT3G19850, AT3G19910, AT3G20180, AT3G20300, AT3G20362, AT3G20365, AT3G20460, AT3G20530, AT3G20680, AT3G20920, AT3G21290, AT3G21490, AT3G21570, AT3G22968, AT3G22970, AT3G23090,
AT3G23180, AT3G23510, AT3G23690, AT3G23740, AT3G23750, AT3G23910, AT3G24240, AT3G24450, AT3G24530, AT3G24870, AT3G25590, AT3G25700, AT3G25870, AT3G25930, AT3G26020, AT3G26350, AT3G26430, AT3G26782, AT3G26910, AT3G27200, AT3G27250, AT3G27290, AT3G27330, AT3G27340, AT3G27700,
AT3G28223, AT3G28690, AT3G29034, AT3G30580, AT3G42570, AT3G43520, AT3G44010, AT3G44020, AT3G44370, AT3G44610, AT3G44820, AT3G45050, AT3G45190, AT3G46430, AT3G46770, AT3G47070, AT3G47341, AT3G48185, AT3G48200, AT3G48480, AT3G48490, AT3G48800, AT3G48810, AT3G48970, AT3G49140,
AT3G49310, AT3G49640, AT3G49725, AT3G49810, AT3G50620, AT3G50780, AT3G50800, AT3G50895, AT3G51070, AT3G51325, AT3G51620, AT3G51760, AT3G51870, AT3G51950, AT3G52270, AT3G52730, AT3G52742, AT3G52748, AT3G52920, AT3G53010, AT3G53100, AT3G53190, AT3G53235, AT3G53380, AT3G53580,
AT3G53611, AT3G53640, AT3G53650, AT3G54000, AT3G54080, AT3G54740, AT3G54790, AT3G54800, AT3G54910, AT3G55240, AT3G55390, AT3G55410, AT3G55780, AT3G55840, AT3G55920, AT3G56030, AT3G56330, AT3G56590, AT3G56760, AT3G56920, AT3G57400, AT3G57440, AT3G57700, AT3G58150, AT3G58670,
AT3G58770, AT3G59020, AT3G59300, AT3G59310, AT3G59510, AT3G59670, AT3G59680, AT3G59910, AT3G60310, AT3G60320, AT3G60380, AT3G60670, AT3G61080, AT3G61100, AT3G61105, AT3G61200, AT3G61310, AT3G61678, AT3G61680, AT3G61750, AT3G61755, AT3G61825, AT3G61870, AT3G61898, AT3G61947,
AT3G61950, AT3G62570, AT3G62630, AT3G62820, AT3G62930, AT3G63003, AT3G63006, AT4G00585, AT4G00590, AT4G00600, AT4G00940, AT4G01200, AT4G01328, AT4G01700, AT4G01960, AT4G02250, AT4G02465, AT4G02541, AT4G02650, AT4G02900, AT4G02950, AT4G03100, AT4G03220, AT4G04360, AT4G04960,
AT4G08550, AT4G08555, AT4G09012, AT4G09160, AT4G09649, AT4G10950, AT4G11020, AT4G11290, AT4G11450, AT4G11985, AT4G12540, AT4G12590, AT4G13200, AT4G13600, AT4G13710, AT4G14100, AT4G14190, AT4G14300, AT4G14360, AT4G14500, AT4G15080, AT4G15140, AT4G15545, AT4G16050, AT4G16100,
AT4G16155, AT4G16447, AT4G16650, AT4G16790, AT4G16840, AT4G16960, AT4G17000, AT4G17070, AT4G17098, AT4G17180, AT4G17280, AT4G17650, AT4G17660, AT4G17680, AT4G17950, AT4G18260, AT4G18490, AT4G18570, AT4G18820, AT4G18823, AT4G19150, AT4G19440, AT4G19670, AT4G20030, AT4G20290,
AT4G20350, AT4G20830, AT4G20970, AT4G21065, AT4G21170, AT4G21216, AT4G21310, AT4G21500, AT4G21720, AT4G22120, AT4G22233, AT4G22285, AT4G22350, AT4G22360, AT4G22580, AT4G22592, AT4G22900, AT4G22990, AT4G23030, AT4G23460, AT4G23470, AT4G23490, AT4G23620, AT4G23770, AT4G23870,
AT4G24060, AT4G24200, AT4G24231, AT4G24320, AT4G24610, AT4G24700, AT4G24805, AT4G25020, AT4G25040, AT4G25610, AT4G25885, AT4G26005, AT4G26010, AT4G26290, AT4G26580, AT4G26582, AT4G26950, AT4G27450, AT4G27595, AT4G27680, AT4G27980, AT4G28030, AT4G28080, AT4G28100, AT4G28200,
AT4G28300, AT4G28310, AT4G28480, AT4G28650, AT4G29000, AT4G29050, AT4G29100, AT4G29120, AT4G29240, AT4G29360, AT4G29735, AT4G30350, AT4G30370, AT4G30410, AT4G30900, AT4G30993, AT4G31000, AT4G31230, AT4G31280, AT4G31420, AT4G31430, AT4G31470, AT4G31510, AT4G31830, AT4G31980,
AT4G32000, AT4G32295, AT4G32330, AT4G32340, AT4G32510, AT4G32530, AT4G32605, AT4G32620, AT4G32630, AT4G32785, AT4G32920, AT4G33040, AT4G33080, AT4G33160, AT4G33280, AT4G33290, AT4G33355, AT4G33390, AT4G33590, AT4G34090, AT4G34220, AT4G34330, AT4G34760, AT4G34920, AT4G34950,
AT4G35025, AT4G35030, AT4G35500, AT4G35510, AT4G35980, AT4G35985, AT4G36050, AT4G36120, AT4G36130, AT4G36635, AT4G37095, AT4G37100, AT4G37130, AT4G37250, AT4G37409, AT4G37420, AT4G37850, AT4G38030, AT4G38480, AT4G38660, AT4G38760, AT4G38950, AT4G39110, AT4G39140, AT4G39190,
AT4G39615, AT4G39670, AT4G39700, AT4G39720, AT4G39986, AT4G40050, AT5G01075, AT5G01090, AT5G01380, AT5G01420, AT5G01460, AT5G01710, AT5G01712, AT5G01760, AT5G01950, AT5G01960, AT5G02140, AT5G02435, AT5G02480, AT5G02710, AT5G02860, AT5G03050, AT5G03140, AT5G03310, AT5G03870,
AT5G03900, AT5G04160, AT5G04310, AT5G04386, AT5G04390, AT5G04550, AT5G04760, AT5G04860, AT5G05070, AT5G05100, AT5G05180, AT5G05365, AT5G05790, AT5G05800, AT5G05985, AT5G06120, AT5G06130, AT5G06270, AT5G06350, AT5G06370, AT5G06540, AT5G06610, AT5G06790, AT5G06940, AT5G07380,
AT5G07740, AT5G07790, AT5G07820, AT5G07980, AT5G08430, AT5G08480, AT5G08630, AT5G08660, AT5G08760, AT5G09240, AT5G09345, AT5G09540, AT5G09760, AT5G09830, AT5G09840, AT5G09850, AT5G09940, AT5G10740, AT5G10745, AT5G10800, AT5G10890, AT5G10900, AT5G11020, AT5G11280, AT5G11460,
AT5G11475, AT5G11610, AT5G11700, AT5G11850, AT5G12050, AT5G12350, AT5G12410, AT5G12900, AT5G13100, AT5G13250, AT5G13260, AT5G13520, AT5G13590, AT5G13760, AT5G14020, AT5G14260, AT5G14370, AT5G14390, AT5G14700, AT5G14900, AT5G14940, AT5G14970, AT5G15240, AT5G15420, AT5G15480,
AT5G15581, AT5G15710, AT5G15790, AT5G15815, AT5G15880, AT5G16300, AT5G16520, AT5G16720, AT5G17150, AT5G17600, AT5G17680, AT5G17950, AT5G18005, AT5G18130, AT5G18250, AT5G18310, AT5G18460, AT5G18610, AT5G18650, AT5G18790, AT5G18800, AT5G18910, AT5G19090, AT5G19150, AT5G19151,
AT5G19340, AT5G19390, AT5G19420, AT5G19430, AT5G19670, AT5G19729, AT5G19730, AT5G19760, AT5G20165, AT5G20180, AT5G20610, AT5G20810, AT5G20870, AT5G21222, AT5G21280, AT5G22020, AT5G22090, AT5G22320, AT5G22460, AT5G22850, AT5G23350, AT5G23370, AT5G23390, AT5G23510, AT5G23520,
AT5G23908, AT5G23910, AT5G24010, AT5G24130, AT5G24240, AT5G24320, AT5G24610, AT5G24650, AT5G24735, AT5G24760, AT5G24890, AT5G25030, AT5G25320, AT5G25440, AT5G25450, AT5G25754, AT5G25757, AT5G26146, AT5G26730, AT5G26770, AT5G27010, AT5G27390, AT5G27400, AT5G27410, AT5G27690,
AT5G28150, AT5G28610, AT5G28690, AT5G32597, AT5G35110, AT5G36000, AT5G36260, AT5G36790, AT5G37790, AT5G38070, AT5G38360, AT5G38700, AT5G38720, AT5G38730, AT5G39240, AT5G39490, AT5G39865, AT5G40030, AT5G40300, AT5G40490, AT5G40520, AT5G40570, AT5G40800, AT5G41620, AT5G41950,
AT5G42010, AT5G42060, AT5G42490, AT5G42500, AT5G42510, AT5G42655, AT5G42940, AT5G42950, AT5G43020, AT5G43100, AT5G43260, AT5G43540, AT5G44360, AT5G44720, AT5G44820, AT5G45428, AT5G45470, AT5G45640, AT5G45720, AT5G45780, AT5G45880, AT5G45950, AT5G45960, AT5G46080, AT5G46190,
AT5G46630, AT5G46640, AT5G46840, AT5G46915, AT5G46920, AT5G47460, AT5G47510, AT5G47550, AT5G47610, AT5G47635, AT5G47690, AT5G48270, AT5G48385, AT5G48460, AT5G48800, AT5G49120, AT5G49152, AT5G49215, AT5G49350, AT5G49435, AT5G49448, AT5G49780, AT5G49800, AT5G49920, AT5G50100,
AT5G50150, AT5G50170, AT5G50290, AT5G50530, AT5G50640, AT5G50915, AT5G51090, AT5G51110, AT5G51130, AT5G51560, AT5G51812, AT5G52160, AT5G52190, AT5G52901, AT5G53090, AT5G53420, AT5G53500, AT5G53650, AT5G53830, AT5G53880, AT5G54200, AT5G54400, AT5G54530, AT5G54630, AT5G55040,
AT5G55110, AT5G55520, AT5G55600, AT5G55610, AT5G55650, AT5G55830, AT5G55860, AT5G55960, AT5G56040, AT5G56100, AT5G56200, AT5G56240, AT5G56365, AT5G56530, AT5G56590, AT5G56745, AT5G56960, AT5G57123, AT5G57130, AT5G57290, AT5G57330, AT5G57391, AT5G57410, AT5G57610, AT5G57700,
AT5G58030, AT5G58620, AT5G59600, AT5G59610, AT5G59790, AT5G59840, AT5G59945, AT5G60070, AT5G60090, AT5G60130, AT5G60530, AT5G60548, AT5G60580, AT5G60650, AT5G60710, AT5G60750, AT5G60980, AT5G62130, AT5G62710, AT5G62750, AT5G62960, AT5G63180, AT5G63190, AT5G63390, AT5G63410,
AT5G63440, AT5G64160, AT5G64540, AT5G64541, AT5G64710, AT5G64780, AT5G64830, AT5G64880, AT5G65040, AT5G65445, AT5G65880, AT5G66060, AT5G66080, AT5G66090, AT5G66150, AT5G66440, AT5G66820, AT5G66830, AT5G66940, AT5G66950, AT5G67460, AT7SL-1, ATB BETA, ATB' DELTA, ATCES1,
ATCG00090, ATCG00200, ATCG00240, ATCG00250, ATCG00290, ATCG00320, ATCG00905, ATCG01230, ATCHR12, ATCHX13, ATCRT1, ATCS, ATCSLA09, ATDAD1, ATERDJ2B, ATG18B, ATG18C, ATG2, ATGSTF13, ATH1, ATH13, ATHB13, ATHM3, ATK2, ATK3,
ATK5, ATL1F, ATL43, ATL4H, ATM2, ATMAK3, ATMAP65-6, ATMG00230, ATMG00260, ATMG00300, ATMG00350, ATMG00360, ATMG00370, ATMG00380, ATMG00470, ATMG00640, ATMG00660, ATMG00665, ATMG00690, ATMG00700, ATMG00870, ATMG00910, ATMG00950, ATMG01040, ATMG01340,
ATMND1, ATMYC1, ATNTT2, ATOEP16-2, ATPC1, ATPD, ATPQ, ATR2, ATRBP45C, ATRZ-1A, ATSK12, ATSLY1, ATSPS4F, ATSUV3, ATWHY2, AUG6, AUR1, AUX1, BAG2, BAM3, BAM5, BAM6, BBM, bbx23, BBX28,
BBX30, BCA4, BEE2, BEH1, BEL10, BEN1, BETA-VPE, BGAL16, BGAL3, BGLU28, BGLU43, BG_PPAP, bHLH115, bHLH121, BIN2, BKI1, BLH3, BLH5, BLH7, BLT, BME3, BPC1, BPC4, BR6OX2, BRD4,
BRH1, BRI1, BRL1, BRL2, BRXL4, BSK5, BSK6, BT4, BTI1, BTR1L, BTS, BXL2, bZIP, bZIP1, BZIP34, bZIP5, bZIP6, BZIP61, CAF2, CALS1, CALS5, CaS, CAX7, CBL, CBSX5,
CCA1, CCoAOMT1, CCR1, CDC5, CDL1, CDPK19, CDPK9, CDS4, CER9, CESA5, CF9, CGL1, CGR3, CHR18, CHR4, CHUP1, CHX18, CIA2, CID12, CID5, CINV1, CIP7, CIPK12, CKA3, CKB2,
CKB4, ckl12, CKX7, CLE13, CLE16, CLE17, CLE25, CLE26, CLE42, CLPB4, CLPC1, clpP, CLPR4, CLV2, CM3, CMPG2, CNGC10, CNGC13, CNGC14, COBL10, COBL2, COBL6, COR27, CPB, CPC,
cpHsc70-1, CPK1, CPK13, CPK14, CPK18, CPK20, CPK5, CPK7, CPL1, CPN60B, CPUORF7, CR4, CRC, CRF1, CRF6, CRK24, CRK29, CRK3, CRLK2, CRN, CRSH, CRY3, CSLC04, CSLC12, CSLD5,
CUC3, CVL1, CXE18, CYCA2;3, CYCB2;2, CYCD3;1, CYCD3;2, CYCD6;1, CYCP4;1, CYP707A4, CYP721A1, CYP77A4, CYP78A9, CYP86A8, CYP87A2, CYP94D1, CYSA, CZF1, D2HGDH, D6PK, D6PKL1, DAG2, DAL1, DAN1, DAR2,
DCL1, DCP5, DEAR2, DEG1, DEG14, DEG5, DET1, DFB, DGK2, DGK4, DGL1, DHS2, DND1, dNK, DOF4.7, DPA4, DPD1, DPMS1, DRB2, DRT101, DTA2, DUF5, DUO1, DWA3, DYT1,
E13L3, E2F1, E2F3, EBS5, ECHID, ECT1, ECT2, ECT4, EDA8, EDD1, EDR1, EEL, EGY1, EHD1, EIF4A-III, EIF4G, eIFiso4G1, EIL1, EIN2, EIN3, EMB1241, EMB1923, emb2444, emb2458, emb2726,
emb2746, EMB2761, EMB2788, EMB2794, EMB3003, EMB3120, EMB3135, EMB3136, EMB3137, EML2, EML3, EMS1, ENH1, ENODL15, ENODL21, EOL2, EPC1, ER, ERD3, ERF1-2, ERF4, ERL2, ERS2, ETP2, EVE1,
EXL6, EXO70A1, EXO70G2, EXPA15, FAD2, FAD3, FAF4, FBH3, FC1, FdC1, FDM4, Fes1A, FHY3, FIB4, FIP1[V], FLA15, FLA16, FLA17, FLA21, FNR2, FOLK, FRL1, FRS11, FTIP1, FTSH11,
FTSH6, FUM1, FUS3, FUS5, FVE, FZL, FZR2, GA3OX1, GAE1, GAMMA CAL2, GATA17, GATA2, GATA23, GATA26, GATA27, GATA3, GATL10, GATL2, GC2, GCN2, GDI, GDI1, GEX2, GGH1, GGPS2,
GH9B13, GH9B8, GH9C3, GIS, GL2, GLTP3, GLU1, GME, GPX4, GRF1, GRF10, GRF12, GRF2, GRF3, GRF4, GRF5, GRF6, GRF9, GRI, GRIK2, GRX4, GSL1, GSO1, GSO2, GSR2,
GSTT2, GTF2H2, GTL1, GUN4, HA8, HAB1, HAC1, HAC5, HAG2, HAM1, HAP8, HAT14, HAT3, HB-1, HB-3, HB-7, HB-8, HB16, HB18, HB2, HB23, HB24, HB28, HB31, HB6,
HCAR, HCF173, HCF244, HDG11, HDG12, HEMA1, HEXO3, HGO, HIPP21, HIS4, HK2, HKL1, HMGB2, HOS10, HSFA6B, HSI2, HT1, IAA11, IAA16, IAA2, IAA28, IAA31, IAA7, IAA9, ICK6,
ICR1, IDD12, IDD2, IDD5, IDD7, IDH-V, IDL1, ILP1, IMK2, IMPA-4, INP1, IQD12, IQD13, IQD14, iqd17, iqd21, IQD26, IQD3, IQD5, iqd8, iqd9, IRX12, IRX15-L, ISA3, ISPF,
ITPK4, J2, JAG, JAZ10, JKD, KAC2, KAK, KAN, KAN2, KAPP, KAT1, KCO6, KCS11, KDR, KEA4, KICP-02, KLCR3, KNAT1, KNAT7, KNATM, KRP2, KRP6, KUP10, KUP11, LAC14,
LACS1, LACS6, LATE, LAX1, LAX2, LBD15, LBD24, LBD39, LBD42, LCB2, LCR, LCV1, LD, LEC2, LETM2, LFY, LGT9, LHCB5, LHY, LNG2, LOB, LOG3, LOV1, LPA3, LRL1,
LRL3, LRP1, LSH1, LSH6, LSH7, LSU4, LYM1, M17, MAKR1, MAKR4, MAKR5, MAKR6, MAN1, MAP65-8, MAP70-1, MAP70-5, MAPKKK14, MAPKKK5, MBD9, MCM5, MDP40, MEE15, MEE47, MEE48, MEE62,
MEK1, MES12, MGD2, MGDC, MGP, MHK, Mik, MIR156c, MIR156f, MIR159a, MIR161, MIR166a, MIR166b, MIR166c, MIR166g, MIR167b, MIR169c, MIR171a, MIR172a, MIR172d, MIR319a, MIR319c, MIR396a, MIR834, MIR847,
MK, MKP1, MKP2, ML4, ML5, mMDH1, MOB1-like, MOR1, MORF1, MOS14, MPK17, MPK20, MPK4, MPK7, MPK9, MRH1, MRLK, MSH7, MSS3, MTM1, MUTE, MYB102, MYB105, MYB16, MYB17,
MYB19, MYB23, MYB32, MYB4, MYB45, MYB46, MYB55, MYB6, MYB60, MYB63, MYB67, MYB83, MYB88, MYC2, NAC007, NAC038, NAC057, NAC067, NAC074, NAC075, NAC076, NAC083, NAC084, NACA5, nad4,
NAI2, NAK, NAP1;4, NAT12, NAT7, NCED2, NCED4, NCS1, NDF5, ndhH, ndhK, NdhO, NDL2, NDL3, NEK6, NERD, NET1A, NET1D, NET2D, NET4B, NF-YA5, NF-YA6, NF-YB10, NFC5, NHX4,
NIH, NIK3, NIP1;2, NIP5;1, NIP7;1, NMNAT, NOP10, nPAP, NPG1, NPGR2, NPH3, NPY5, NRPB2, NRPD1A, NRT1.8, NRT1:2, NS2, NSI, NTT, NUC, NUP1, NYC1, OASA1, OBP1, OBP2,
OBP3, OCP3, OFP5, OFP7, OFP8, OPT1, OPT7, ORC2, OTP84, OTP85, OVA5, P1R1, PA200, PAB3, PAB6, PAB7, PAL2, PAN, PAP1, PAP24, PARP2, PAT1, PAT2, PBD2, PBS1,
PDF2, PDIL1-3, PDIL2-3, PDLP7, PDX2, PEP7, PEPR1, PEPR2, PER1, PERK13, PERK5, PERK7, PETC, PEX11E, PEX13, PEX3, PEX4, PGLP1, PGR5-LIKE A, PHO1;H1, PHS2, PHT4;5, PHYA, PHYE, PI-4KBETA1,
PI-4KBETA2, PI4K GAMMA 1, PI4K GAMMA 7, PIF3, PIF4, PIF7, PIP2E, PIP5K4, PIPK11, PK1B, PKS1, PLC2, PLC5, PLDALPHA2, PLDP1, PLIM2b, PMR6, PNT1, POK, POLD4, PP2-A14, PP2-A15, PP2A-3, PP2A-4, PP2C5,
PP2CA, PPD5, PPL1, pPLAIIIbeta, PPR2, PRA1.A2, PRAF1, PRF1, PRK, PRK5, PROPEP6, PRT1, PS1, psaA, PSAF, PSAN, psbB, psbH, psbT, psbZ, PSD2, PSRP5, PTAC5, PTF1, PTR3,
PUB17, PUM5, PUM9, PUP4, PXY, PYM, PYRB, RAB8, RABA1b, RABA1i, RABA5d, RABB1C, RABG3c, RAC6, RACK1B_AT, RALF23, RALFL19, RALFL4, RAN4, RAPTOR1, RAX2, RbcX2, RBK1, RBL5, RBP-DR1,
RBP31, RBP47A, RBP47B, RCAR3, RECQ4B, RFC1, RFI2, RGD3, RGF1, RGF5, RGF8, RGS1, RHD3, RIC1, RIC2, RIC7, RIF10, RIN2, RING, RIP2, RK3, RKD2, RLP48, RLP51, RMF,
ROPGAP3, ROPGEF10, RPK2, rpl2, RPL27AB, RPL3P, RPL4, rps14, rps15, RPT3, RR1, RR12, RR5, RS27A, RS31, RSH1, RTFL1, RTFL15, RTFL20, RTFL3, RTM1, RUG1, RUL1, RVE1, SAB,
SAD2, SAE1B, SAG18, SAG29, SAMTL, SAR1, SARK, SAT32, SBPASE, SCAB1, SCL3, scpl22, scpl25, scpl44, SCY1, SD2-5, SDG2, SDG29, SDH8, SEC10, SEP2, SEP4, SERK2, SESA1, SESA3,
SEU, SFC, SFH12, SFH3, SGP2, SGR5, SHD, SHI, SK13, SK32, SKB1, SKIP6, sks5, SLO1, SLT1, SMB, SMC2, SMG7, SMP1, SMZ, SNX1, SOB5, SOBIR1, SOFL1, SOL1,
SP1L2, SP1L4, SPA3, SPCH, SPDS2, SPL1, SPL13A, SPL15, SPL2, SPL9, SPP, SPP2, SPPL2, SPPL4, SQN, SRO5, SRS3, SRS7, SS2, SSP5, STH, STM, STO, SUB, SUB1,
SULA, SULTR2;1, SULTR3;2, SUO, SUP, SUS3, SVL1, SWEET10, SWEET11, SYP112, SYP131, SYP43, SYTD, TAA1, TAF15, TAG1, TBL10, TBL19, TBL21, TBL23, TBL39, TBL4, TBL5, TBP1, TCP1,
TCP10, TCP14, TCP15, TCP20, TCP24, TCP8, TDF1, TEL1, TFIIS, TFL1, TGA10, TGH, THE1, THH1, THI1, Tic20-II, Tic22-IV, TIM17-2, TIM44-2, TLP8, TNO1, TOC34, TOE3, TOM1, TOPP3,
TPP2, TPPG, TPPH, TPR13, TPR6, TPS10, TPS11, TRA2, TRFL3, TRFL9, TRM10, TRM11, TRM12, TRM15, TRM22, TRM27, TRM28, TRM4, TRN1, TRP1, TRY, TSC10A, TT4, TTA1, TTG2,
TTL, TTL3, TUA1, TUB1, TZP, U2A', UBC20, UBC33, UBP17, UBP2, UBP22, UBP23, UBP24, UBP7, UCH1, UCP5, UGLYAH, UGT74F1, UMAMIT32, UMAMIT6, UMAMIT7, UNE12, UNE7, UPL7, UTR2,
VAB1, VAMP711, VHA-A, VLN3, VLN4, VPS2.3, VPS20.2, VPS35C, VPS41, VRN5, VSR1, WAG2, WAVE5, WDL1, WES1, WOX13, WOX4, WRKY11, WRKY12, WRKY13, WRKY21, WRKY22, WRKY24, WRKY25, WRKY26,
WRKY27, WRKY28, WRKY31, WRKY32, WRKY34, WRKY58, WRKY6, WRKY65, WSIP2, XBAT31, XBAT33, XBCP3, XCP1, XDH2, XIC, XID, XIJ, XIK, XLG2, XPO1A, XTH19, XTH28, XTH8, Y14, YAB2,
YAB3, YAK1, YSL2, YSL5, YUC4, Z-ISO, ZF1, ZF2, ZFN1, ZFP11, ZFP4, ZFP6, ZFP7, ZIP1, ZIP10, ZIP11, ZML1, ZML2, ZPR3, ZPR4, ZTL
